# Peptidoglycan biosynthesis - Paenimyroides aestuarii
KEGG pathway paae00550
Organism: Paenimyroides aestuarii (Prokaryotes > Bacteria > Bacteroidota > Paenimyroides)
Projected from a reference pathway through KEGG orthologs, so not all of it need apply to this organism.
Class: Metabolism > Glycan biosynthesis and metabolism

Peptidoglycan is a macromolecule made of long aminosugar strands cross-linked by short peptides. It forms the cell wall in bacteria surrounding the cytoplasmic membrane. The glycan strands are typically comprised of repeating N-acetylglucosamine (GlcNAc) and N-acetylmuramic acid (MurNAc) disaccharides. Each MurNAc is linked to a peptide of three to five amino acid residues. Disaccharide subunits are first assembled on the cytoplasmic side of the bacterial membrane on a polyisoprenoid anchor (lipid I and II). Polymerization of disaccharide subunits by transglycosylases and cross-linking of glycan strands by transpeptidases occur on the other side of the membrane. Bacterial cell wall biosynthesis inhibitors form a major class of antibiotics.

Reactions:
  UDP-N-acetyl-alpha-D-glucosamine => UDP-N-acetyl-3-(1-carboxyvinyl)-D-glucosamine. Phosphoenolpyruvate + UDP-N-acetyl-alpha-D-glucosamine <=> UDP-N-acetyl-3-(1-carboxyvinyl)-D-glucosamine + Orthophosphate (R00660, EC 2.5.1.7). Catalysed by UDP-N-acetylglucosamine 1-carboxyvinyltransferase: murA (NPX36_01000).
  UDP-N-acetyl-3-(1-carboxyvinyl)-D-glucosamine => UDP-N-acetylmuramate. UDP-N-acetylmuramate + NAD+ <=> UDP-N-acetyl-3-(1-carboxyvinyl)-D-glucosamine + NADH + H+ (R03191, EC 1.3.1.98). Catalysed by UDP-N-acetylmuramate dehydrogenase: murB (NPX36_14285).
  UDP-N-acetylmuramate => UDP-N-acetylmuramoyl-L-alanine. ATP + UDP-N-acetylmuramate + L-Alanine <=> ADP + Orthophosphate + UDP-N-acetylmuramoyl-L-alanine (R03193, EC 6.3.2.8). Catalysed by UDP-N-acetylmuramate--alanine ligase: murC (NPX36_03215).
  UDP-N-acetylmuramoyl-L-alanine => UDP-N-acetylmuramoyl-L-alanyl-D-glutamate. ATP + UDP-N-acetylmuramoyl-L-alanine + D-Glutamate <=> ADP + Orthophosphate + UDP-N-acetylmuramoyl-L-alanyl-D-glutamate (R02783, EC 6.3.2.9). Catalysed by UDP-N-acetylmuramoylalanine--D-glutamate ligase: murD (NPX36_03195).
  UDP-N-acetylmuramoyl-L-alanyl-gamma-D-glutamyl-L-lysine + D-Alanyl-D-alanine => UDPMurNAc(oyl-L-Ala-D-gamma-Glu-L-Lys-D-Ala-D-Ala). ATP + UDP-N-acetylmuramoyl-L-alanyl-gamma-D-glutamyl-L-lysine + D-Alanyl-D-alanine <=> ADP + Orthophosphate + UDPMurNAc(oyl-L-Ala-D-gamma-Glu-L-Lys-D-Ala-D-Ala) (R04573, EC 6.3.2.10). Catalysed by Alr-MurF fusion protein: NPX36_07080; UDP-N-acetylmuramoyl-tripeptide--D-alanyl-D-alanine ligase: NPX36_09105.
  UDPMurNAc(oyl-L-Ala-D-gamma-Glu-L-Lys-D-Ala-D-Ala) + di-trans,poly-cis-Undecaprenyl phosphate => MurAc(oyl-L-Ala-D-gamma-Glu-L-Lys-D-Ala-D-Ala)-diphospho-undecaprenol. UDPMurNAc(oyl-L-Ala-D-gamma-Glu-L-Lys-D-Ala-D-Ala) + di-trans,poly-cis-Undecaprenyl phosphate <=> UMP + MurAc(oyl-L-Ala-D-gamma-Glu-L-Lys-D-Ala-D-Ala)-diphospho-undecaprenol (R05629, EC 2.7.8.13). Catalysed by phospho-N-acetylmuramoyl-pentapeptide-transferase: mraY (NPX36_03190).
  MurAc(oyl-L-Ala-D-gamma-Glu-L-Lys-D-Ala-D-Ala)-diphospho-undecaprenol => Undecaprenyl-diphospho-N-acetylmuramoyl-(N-acetylglucosamine)-L-alanyl-gamma-D-glutamyl-L-lysyl-D-alanyl-D-alanine. MurAc(oyl-L-Ala-D-gamma-Glu-L-Lys-D-Ala-D-Ala)-diphospho-undecaprenol + UDP-N-acetyl-alpha-D-glucosamine <=> Undecaprenyl-diphospho-N-acetylmuramoyl-(N-acetylglucosamine)-L-alanyl-gamma-D-glutamyl-L-lysyl-D-alanyl-D-alanine + UDP (R05662, EC 2.4.1.227). Catalysed by UDP-N-acetylglucosamine--N-acetylmuramyl-(pentapeptide) pyrophosphoryl-undecaprenol N-acetylglucosamine transferase: murG (NPX36_03205).
  UDP-N-acetylmuramoyl-L-alanyl-D-glutamate => UDP-N-acetylmuramoyl-L-alanyl-gamma-D-glutamyl-meso-2,6-diaminopimelate. ATP + UDP-N-acetylmuramoyl-L-alanyl-D-glutamate + meso-2,6-Diaminoheptanedioate <=> ADP + Orthophosphate + UDP-N-acetylmuramoyl-L-alanyl-gamma-D-glutamyl-meso-2,6-diaminopimelate (R02788, EC 6.3.2.13). Catalysed by UDP-N-acetylmuramoyl-L-alanyl-D-glutamate--2,6-diaminopimelate ligase: NPX36_03185.
  UDP-N-acetylmuramoyl-L-alanyl-gamma-D-glutamyl-meso-2,6-diaminopimelate + D-Alanyl-D-alanine => UDP-N-acetylmuramoyl-L-alanyl-D-glutamyl-6-carboxy-L-lysyl-D-alanyl-D-alanine. ATP + UDP-N-acetylmuramoyl-L-alanyl-gamma-D-glutamyl-meso-2,6-diaminopimelate + D-Alanyl-D-alanine <=> ADP + Orthophosphate + UDP-N-acetylmuramoyl-L-alanyl-D-glutamyl-6-carboxy-L-lysyl-D-alanyl-D-alanine (R04617, EC 6.3.2.10). Catalysed by Alr-MurF fusion protein: NPX36_07080; UDP-N-acetylmuramoyl-tripeptide--D-alanyl-D-alanine ligase: NPX36_09105.
  UDP-N-acetylmuramoyl-L-alanyl-D-glutamyl-6-carboxy-L-lysyl-D-alanyl-D-alanine + di-trans,poly-cis-Undecaprenyl phosphate => Undecaprenyl-diphospho-N-acetylmuramoyl-L-alanyl-D-glutamyl-meso-2,6-diaminopimeloyl-D-alanyl-D-alanine. UDP-N-acetylmuramoyl-L-alanyl-D-glutamyl-6-carboxy-L-lysyl-D-alanyl-D-alanine + di-trans,poly-cis-Undecaprenyl phosphate <=> UMP + Undecaprenyl-diphospho-N-acetylmuramoyl-L-alanyl-D-glutamyl-meso-2,6-diaminopimeloyl-D-alanyl-D-alanine (R05630, EC 2.7.8.13). Catalysed by phospho-N-acetylmuramoyl-pentapeptide-transferase: mraY.
  Undecaprenyl-diphospho-N-acetylmuramoyl-L-alanyl-D-glutamyl-meso-2,6-diaminopimeloyl-D-alanyl-D-alanine => Undecaprenyl-diphospho-N-acetylmuramoyl-(N-acetylglucosamine)-L-alanyl-D-glutamyl-meso-2,6-diaminopimeloyl-D-alanyl-D-alanine. Undecaprenyl-diphospho-N-acetylmuramoyl-L-alanyl-D-glutamyl-meso-2,6-diaminopimeloyl-D-alanyl-D-alanine + UDP-N-acetyl-alpha-D-glucosamine <=> Undecaprenyl-diphospho-N-acetylmuramoyl-(N-acetylglucosamine)-L-alanyl-D-glutamyl-meso-2,6-diaminopimeloyl-D-alanyl-D-alanine + UDP (R05032, EC 2.4.1.227). Catalysed by UDP-N-acetylglucosamine--N-acetylmuramyl-(pentapeptide) pyrophosphoryl-undecaprenol N-acetylglucosamine transferase: murG.
  UDP-N-acetyl-3-(1-carboxyvinyl)-D-glucosamine => UDP-N-acetylmuramate. UDP-N-acetylmuramate + NADP+ <=> UDP-N-acetyl-3-(1-carboxyvinyl)-D-glucosamine + NADPH + H+ (R03192, EC 1.3.1.98). Catalysed by UDP-N-acetylmuramate dehydrogenase: murB.
  D-Alanine <=> D-Alanyl-D-alanine. ATP + 2 D-Alanine <=> ADP + Orthophosphate + D-Alanyl-D-alanine (R01150, EC 6.3.2.4). Catalysed by D-alanine-D-alanine ligase: NPX36_12925.
  trans,trans-Farnesyl diphosphate => di-trans,poly-cis-Undecaprenyl diphosphate. trans,trans-Farnesyl diphosphate + 8 Isopentenyl diphosphate <=> di-trans,poly-cis-Undecaprenyl diphosphate + 8 Diphosphate (R06447, EC 2.5.1.31). Catalysed by undecaprenyl diphosphate synthase: NPX36_08215.
  di-trans,poly-cis-Undecaprenyl diphosphate => di-trans,poly-cis-Undecaprenyl phosphate. di-trans,poly-cis-Undecaprenyl diphosphate + H2O <=> di-trans,poly-cis-Undecaprenyl phosphate + Orthophosphate (R05627, EC 3.6.1.27). Catalysed by undecaprenyl-diphosphatase: NPX36_01800; undecaprenyl-diphosphatase: NPX36_02995.

Other genes on the map:
  mtgA (NPX36_06885): monofunctional biosynthetic peptidoglycan transglycosylase [K03814; EC 2.4.99.28]
  NPX36_05680: PBP1A family penicillin-binding protein [K05366; EC 2.4.99.28, 3.4.16.4]
  NPX36_03200: FtsW/RodA/SpoVE family cell cycle protein [K03588; EC 2.4.99.28]
  rodA (NPX36_13900): rod shape-determining protein RodA [K05837; EC 2.4.99.28]
  mrdA (NPX36_13895): penicillin-binding protein 2 [K05515; EC 3.4.16.4]
  NPX36_03180: transpeptidase family protein [K03587; EC 3.4.16.4]
